# Pyruvate metabolism - Enterobacter pseudoroggenkampii
KEGG pathway epu00620
Organism: Enterobacter pseudoroggenkampii (Prokaryotes > Bacteria > Enterobacteria > Enterobacter)
Projected from a reference pathway through KEGG orthologs, so not all of it need apply to this organism.
Class: Metabolism > Carbohydrate metabolism

## Pyruvate oxidation, pyruvate => acetyl-CoA (module M00307, complete in this genome)
Step 1: Pyruvate + Thiamin diphosphate => 2-(alpha-Hydroxyethyl)thiamine diphosphate. Pyruvate + Thiamin diphosphate <=> 2-(alpha-Hydroxyethyl)thiamine diphosphate + CO2 (R00014, EC 1.2.4.1). Catalysed by pyruvate dehydrogenase E1 component: aceE (QVH39_03685).
Step 2: 2-(alpha-Hydroxyethyl)thiamine diphosphate + Enzyme N6-(lipoyl)lysine <=> [Dihydrolipoyllysine-residue acetyltransferase] S-acetyldihydrolipoyllysine + Thiamin diphosphate (R03270, EC 1.2.4.1). Catalysed by pyruvate dehydrogenase E1 component: aceE.
Step 3: [Dihydrolipoyllysine-residue acetyltransferase] S-acetyldihydrolipoyllysine <=> Acetyl-CoA + Enzyme N6-(dihydrolipoyl)lysine. Acetyl-CoA + Enzyme N6-(dihydrolipoyl)lysine <=> CoA + [Dihydrolipoyllysine-residue acetyltransferase] S-acetyldihydrolipoyllysine (R02569, EC 2.3.1.12). Catalysed by pyruvate dehydrogenase E2 component (dihydrolipoyllysine-residue acetyltransferase): aceF (QVH39_03690).
- Alternative to steps 1-3: Pyruvate => Acetyl-CoA. Pyruvate + CoA + NAD+ <=> Acetyl-CoA + CO2 + NADH + H+ (R00209, EC 1.2.1.104). Catalysed by pyruvate dehydrogenase E1 component: aceE; dihydrolipoyl dehydrogenase: lpdA (QVH39_03695); pyruvate dehydrogenase E2 component (dihydrolipoyllysine-residue acetyltransferase): aceF. Alternatively: 2 Reduced ferredoxin + Acetyl-CoA + CO2 + 2 H+ <=> 2 Oxidized ferredoxin + Pyruvate + CoA (R01196, EC 1.2.7.1). Catalysed by pyruvate-ferredoxin/flavodoxin oxidoreductase: nifJ (QVH39_12530). Alternatively: Pyruvate + CoA + Oxidized flavodoxin <=> Acetyl-CoA + CO2 + Reduced flavodoxin (R10866, EC 1.2.8.1). Catalysed by pyruvate-ferredoxin/flavodoxin oxidoreductase: nifJ.
Step 4: Enzyme N6-(dihydrolipoyl)lysine <=> Enzyme N6-(lipoyl)lysine. Enzyme N6-(dihydrolipoyl)lysine + NAD+ <=> Enzyme N6-(lipoyl)lysine + NADH + H+ (R07618, EC 1.8.1.4). Catalysed by dihydrolipoyl dehydrogenase: lpdA.

## Phosphate acetyltransferase-acetate kinase pathway, acetyl-CoA => acetate (module M00579, complete in this genome)
Step 1: Acetyl-CoA <=> Acetyl phosphate. Acetyl-CoA + Orthophosphate <=> CoA + Acetyl phosphate (R00230, EC 2.3.1.8). Catalysed by phosphotransacetylase: pta (QVH39_16845); phosphate acetyltransferase: pta (QVH39_16180).
Step 2: Acetyl phosphate <=> Acetate. ATP + Acetate <=> ADP + Acetyl phosphate (R00315, EC 2.7.2.1). Catalysed by acetate kinase: ackA (QVH39_16175).

## CAM (Crassulacean acid metabolism), dark (module M00168, complete in this genome)
Step 1: Phosphoenolpyruvate + CO2 => Oxaloacetate. Orthophosphate + Oxaloacetate <=> H2O + Phosphoenolpyruvate + CO2 (R00345, EC 4.1.1.31). Catalysed by phosphoenolpyruvate carboxylase: ppc (QVH39_22595).
Step 2: Oxaloacetate <=> (S)-Malate. (S)-Malate + NAD+ <=> Oxaloacetate + NADH + H+ (R00342, EC 1.1.1.37). Catalysed by malate dehydrogenase: mdh (QVH39_20795).

## Further reactions
- (S)-Malate <=> Pyruvate + CO2. (S)-Malate + NADP+ <=> Pyruvate + CO2 + NADPH + H+ (R00216, EC 1.1.1.40). Catalysed by malate dehydrogenase (oxaloacetate-decarboxylating)(NADP+): maeB (QVH39_16870).
- Pyruvate <=> Phosphoenolpyruvate. ATP + Pyruvate + H2O <=> AMP + Phosphoenolpyruvate + Orthophosphate (R00199, EC 2.7.9.2). Catalysed by pyruvate, water dikinase: ppsA (QVH39_09455).
- Phosphoenolpyruvate => Pyruvate. ATP + Pyruvate <=> ADP + Phosphoenolpyruvate (R00200, EC 2.7.1.40). Catalysed by pyruvate kinase: pykF (QVH39_09620), pyk (QVH39_14310).
- Acetyl phosphate => Acetate. Acetyl phosphate + H2O <=> Acetate + Orthophosphate (R00317, EC 3.6.1.7). Catalysed by acylphosphatase: yccX (QVH39_07765).
- Acetyl-CoA + Formate <=> Pyruvate. Acetyl-CoA + Formate <=> CoA + Pyruvate (R00212, EC 2.3.1.54). Catalysed by formate C-acetyltransferase: pflB (QVH39_20275), pflB (QVH39_07470).
- Acetate <=> Acetyl adenylate. ATP + Acetate <=> Diphosphate + Acetyl adenylate (R00316, EC 6.2.1.1). Catalysed by acetyl-CoA synthetase: acs (QVH39_01625).
- Acetyl adenylate <=> Acetyl-CoA. Acetyl adenylate + CoA <=> AMP + Acetyl-CoA (R00236, EC 6.2.1.1). Catalysed by acetyl-CoA synthetase: acs.
- Acetyl-CoA => Acetoacetyl-CoA. 2 Acetyl-CoA <=> CoA + Acetoacetyl-CoA (R00238, EC 2.3.1.9). Catalysed by acetyl-CoA C-acetyltransferase: QVH39_18920, QVH39_09395.
- Acetyl-CoA => (S)-Malate. (S)-Malate + CoA <=> Acetyl-CoA + H2O + Glyoxylate (R00472, EC 2.3.3.9). Catalysed by malate synthase: aceB (QVH39_01165).
- (S)-Malate <=> Pyruvate. (S)-Malate + NAD+ <=> Pyruvate + CO2 + NADH + H+ (R00214, EC 1.1.1.38). Catalysed by malate dehydrogenase (oxaloacetate-decarboxylating): QVH39_12125, QVH39_12320.
- Pyruvate => Acetate. Pyruvate + Ubiquinone + H2O <=> Acetate + Ubiquinol + CO2 (R03145, EC 1.2.5.1). Catalysed by pyruvate dehydrogenase (quinone): poxB (QVH39_07320).
- Acetyl-CoA => Malonyl-CoA. ATP + Acetyl-CoA + HCO3- <=> ADP + Orthophosphate + Malonyl-CoA (R00742, EC 6.4.1.2). Catalysed by acetyl-CoA carboxylase, biotin carboxylase subunit: accC (QVH39_20915); acetyl-CoA carboxylase carboxyl transferase subunit alpha: accA (QVH39_04055); acetyl-CoA carboxylase carboxyl transferase subunit beta: accD (QVH39_16300); acetyl-CoA carboxylase biotin carboxyl carrier protein: accB (QVH39_20910).
- Acetyl-CoA => alpha-Isopropylmalate. alpha-Isopropylmalate + CoA <=> Acetyl-CoA + 3-Methyl-2-oxobutanoic acid + H2O (R01213, EC 2.3.3.13). Catalysed by 2-isopropylmalate synthase: leuA (QVH39_18140), leuA (QVH39_03490).
- Pyruvate <=> (R)-Lactate. (R)-Lactate + Quinone <=> Pyruvate + Hydroquinone (R11591, EC 1.1.5.12). Catalysed by D-lactate dehydrogenase (quinone): dld (QVH39_15575).
- (R)-Lactate <=> Pyruvate. (R)-Lactate + NAD+ <=> Pyruvate + NADH + H+ (R00704, EC 1.1.1.28). Catalysed by D-lactate dehydrogenase (quinone): dld; D-lactate dehydrogenase: QVH39_10530.
- Oxaloacetate <=> Phosphoenolpyruvate. ATP + Oxaloacetate <=> ADP + Phosphoenolpyruvate + CO2 (R00341, EC 4.1.1.49). Catalysed by phosphoenolpyruvate carboxykinase (ATP): pckA (QVH39_21550).
- Phosphoenolpyruvate => Pyruvate. Nucleoside triphosphate + Pyruvate <=> NDP + Phosphoenolpyruvate (R02320, EC 2.7.1.40). Catalysed by pyruvate kinase: pykF, pyk.
- (S)-Malate <=> Fumarate. (S)-Malate <=> Fumarate + H2O (R01082, EC 4.2.1.2). Catalysed by fumarate hydratase D: fumD (QVH39_09650); fumarate hydratase, class I: QVH39_07875, fumA (QVH39_09970), fumA (QVH39_14900); fumarate hydratase, class II: fumC (QVH39_09975).
- Fumarate => Succinate. Quinone + Succinate <=> Hydroquinone + Fumarate (R02164, EC 1.3.5.1). Catalysed by succinate dehydrogenase flavoprotein subunit: frdA (QVH39_01940); succinate dehydrogenase iron-sulfur subunit: QVH39_01935; succinate dehydrogenase subunit C: frdC (QVH39_01930); succinate dehydrogenase subunit D: frdD (QVH39_01925).
- (S)-Malate <=> Oxaloacetate. (S)-Malate + FAD <=> Oxaloacetate + FADH2 (R01257, EC 1.1.5.4). Catalysed by malate dehydrogenase (quinone): mqo (QVH39_15910).
- (S)-Lactate => Pyruvate. (S)-Lactate + 2 Ferricytochrome c <=> Pyruvate + 2 Ferrocytochrome c + 2 H+ (R00196, EC 1.1.2.3). Catalysed by L-lactate dehydrogenase (cytochrome): lldD (QVH39_00640).
- Ethanol <=> Acetaldehyde. Ethanol + NADP+ <=> Acetaldehyde + NADPH + H+ (R00746, EC 1.1.1.2). Catalysed by alcohol/geraniol dehydrogenase (NADP+): QVH39_20725.
- Acetaldehyde <=> Acetyl-CoA. Acetaldehyde + CoA + NAD+ <=> Acetyl-CoA + NADH + H+ (R00228, EC 1.2.1.10). Catalysed by aldehyde dehydrogenase: QVH39_16830; acetaldehyde dehydrogenase / alcohol dehydrogenase: adhE (QVH39_13265).
- Acetaldehyde <=> Acetate. Acetaldehyde + NAD+ + H2O <=> Acetate + NADH + H+ (R00710, EC 1.2.1.3). Catalysed by aldehyde dehydrogenase (NAD+): QVH39_02780.
- Acetaldehyde <=> Acetate. Acetaldehyde + NADP+ + H2O <=> Acetate + NADPH + H+ (R00711, EC 1.2.1.-). Catalysed by aldehyde dehydrogenase: aldB (QVH39_00700).
- Ethanol <=> Acetaldehyde. Ethanol + NAD+ <=> Acetaldehyde + NADH + H+ (R00754, EC 1.1.1.1). Catalysed by S-(hydroxymethyl)glutathione dehydrogenase / alcohol dehydrogenase: QVH39_11155; alcohol dehydrogenase: eutG (QVH39_16820); acetaldehyde dehydrogenase / alcohol dehydrogenase: adhE; alcohol dehydrogenase, propanol-preferring: adhP (QVH39_12135).
- (R)-S-Lactoylglutathione => (R)-Lactate. (R)-S-Lactoylglutathione + H2O <=> Glutathione + (R)-Lactate (R01736, EC 3.1.2.6). Catalysed by hydroxyacylglutathione hydrolase: gloB (QVH39_04195), QVH39_07585.
- (R)-Lactaldehyde <=> Methylglyoxal. (R)-Lactaldehyde + NAD+ <=> Methylglyoxal + NADH + H+ (R02527, EC 1.1.1.79). Catalysed by glyoxylate/hydroxypyruvate reductase: ghrA (QVH39_08400).
- (R)-S-Lactoylglutathione <=> Methylglyoxal. (R)-S-Lactoylglutathione <=> Glutathione + Methylglyoxal (R02530, EC 4.4.1.5). Catalysed by lactoylglutathione lyase: gloA (QVH39_09770), QVH39_12570.

## Other genes on the map
- ghrB (QVH39_00895): glyoxylate/hydroxypyruvate reductase GhrB [K00090; EC 1.1.1.79, 1.1.1.81, 1.1.1.215]

## Compounds on the reference map, across all species
Pyruvate; Acetyl-CoA; Acetate; Oxaloacetate; Succinate; Formate; Thiamin diphosphate; Phosphoenolpyruvate; Malonyl-CoA; Acetaldehyde; Fumarate; (S)-Malate; (S)-Lactate; Acetyl phosphate; (R)-Lactate; Acetoacetyl-CoA; (S)-Lactaldehyde; Ethanol; Methylglyoxal; (R)-Lactaldehyde; (R)-2-Hydroxybutane-1,2,4-tricarboxylate; (R)-2-Ethylmalate; alpha-Isopropylmalate; Acetylenedicarboxylate; (R)-S-Lactoylglutathione; 2-Hydroxyethylenedicarboxylate; 2-(alpha-Hydroxyethyl)thiamine diphosphate; Acetyl adenylate; 2-Propylmalate; Enzyme N6-(lipoyl)lysine; Enzyme N6-(dihydrolipoyl)lysine; [Dihydrolipoyllysine-residue acetyltransferase] S-acetyldihydrolipoyllysine

## Modules complete in this genome
- Phosphate acetyltransferase-acetate kinase pathway, acetyl-CoA => acetate (M00579)
- CAM (Crassulacean acid metabolism), dark (M00168)
- Pyruvate oxidation, pyruvate => acetyl-CoA (M00307)

## Related pathways
- Glycolysis / Gluconeogenesis; Citrate cycle (TCA cycle); Fatty acid biosynthesis; Alanine, aspartate and glutamate metabolism; Glycine, serine and threonine metabolism; Valine, leucine and isoleucine biosynthesis; Lysine biosynthesis; Glyoxylate and dicarboxylate metabolism; Propanoate metabolism; Butanoate metabolism; Nicotinate and nicotinamide metabolism
